Organism: Deinococcus humi. Proteins placed by automatic annotation (unreviewed entries).

Member: glucose-1-phosphate adenylyltransferase (EC 2.7.7.27). Genes: glgC (HNQ08_004611, A0A7W8NH45)
  alpha-D-glucose 1-phosphate + ATP + H(+) = ADP-alpha-D-glucose + diphosphate [RHEA:12120]
Member: starch synthase (EC 2.4.1.21). Genes: glgA (HNQ08_001448, A0A7W8NF28)
  [(1->4)-alpha-D-glucosyl](n) + ADP-alpha-D-glucose = [(1->4)-alpha-D-glucosyl](n+1) + ADP + H(+) [RHEA:18189]
Other members. Genes: glgB (HNQ08_001237, A0A7W8JS16)

Pathway: glycogen biosynthesis (glycan biosynthesis) in Deinococcus humi.
